Pathway: Toll-like receptor signaling pathway - Puma concolor (puma)
KEGG pathway pcoo04620
Organism: Puma concolor (puma) (Eukaryotes > Animals > Mammals > Carnivora)
The steps and any description are KEGG's general ones. This genome's genes are matched to them by orthology.
Class: Organismal Systems > Immune system

Specific families of pattern recognition receptors are responsible for detecting microbial pathogens and generating innate immune responses. Toll-like receptors (TLRs) are membrane-bound receptors identified as homologs of Toll in Drosophila. Mammalian TLRs are expressed on innate immune cells, such as macrophages and dendritic cells, and respond to the membrane components of Gram-positive or Gram-negative bacteria. Pathogen recognition by TLRs provokes rapid activation of innate immunity by inducing production of proinflammatory cytokines and upregulation of costimulatory molecules. TLR signaling pathways are separated into two groups: a MyD88-dependent pathway that leads to the production of proinflammatory cytokines with quick activation of NF-{kappa}B and MAPK, and a MyD88-independent pathway associated with the induction of IFN-beta and IFN-inducible genes, and maturation of dendritic cells with slow activation of NF-{kappa}B and MAPK.

Interactions and regulation (reference wiring, genes placed by orthology):
* TLR1 binds TLR2.
* TLR2 activates RAC1 and the complex of MYD88 + TOLLIP + TIRAP.
* RAC1 activates PIK3CD group (PIK3CD, PIK3CB, PIK3CA, PIK3R1, PIK3R3).
* PIK3CD group indirectly activates AKT2/AKT3.
* AKT2/AKT3 indirectly activates NFKB1/RELA.
* NFKB1/RELA induces expression of TNF, IL1B, IL6, IL12A/IL12B, CXCL8, CCL5, 112853148 [CCL3]/112853159 [CCL3] and 112853170 [CCL4].
* LY96 binds TLR4.
* TLR4 activates MYD88 and TICAM2.
* MYD88 activates the complex of IRAK1 + IRAK4 and FADD.
* FADD activates CASP8.
* The complex of IRAK1 + IRAK4 activates TRAF6.
* TRAF6 activates MAP3K7 and IRF5.
* MAP3K7 activates IKBKB, MAP2K3/MAP2K6 and MAP2K4 by phosphorylation.
* IKBKB phosphorylates NFKBIA.
* NFKBIA inhibits NFKB1/RELA.
* MAP2K4 phosphorylates MAPK8/MAPK10/MAPK9.
* MAPK8/MAPK10/MAPK9 phosphorylates FOS/JUN.
* FOS/JUN induces expression of TNF, IL1B, IL6, IL12A/IL12B, CXCL8, CCL5, 112853148 [CCL3]/112853159 [CCL3] and 112853170 [CCL4].
* MAP2K3/MAP2K6 phosphorylates MAPK13/MAPK14/MAPK12.
* MAPK13/MAPK14/MAPK12 activates FOS/JUN.
* IRF5 induces expression of TNF, IL1B, IL6, IL12A/IL12B, CXCL8, CCL5, 112853148 [CCL3]/112853159 [CCL3], 112849322 [IFNA]/112857196 [IFNA] and IFNB1.
* IRF5 is linked to 112853170 [CCL4] (relation type not given).
* TLR6 binds TLR2.
* CD14 activates TLR4.
* The complex of MYD88 + TIRAP activates TRAF6.
* TAB1 binds TAB2 and MAP3K7.
* The complex of IKBKB + CHUK + IKBKG activates NFKB1.
* TLR5 activates MYD88.
* The complex of TRAF6 + RIPK1 activates MAP3K7.
* RIPK1 inhibits TRAF6.
* MAP3K8 inhibits NFKB1.
* MAP3K8 phosphorylates MAP2K1/MAP2K2.
* MAP2K1/MAP2K2 phosphorylates MAPK3/MAPK1.
* MAPK3/MAPK1 activates FOS/JUN.
* TLR9 activates MYD88.
* MYD88 activates IRAK1.
* TLR7/TLR8 binds MYD88.
* TRAF3 activates the complex of TBK1 + IKBKE.
* The complex of TBK1 + IKBKE activates IRF7 and IRF3 by phosphorylation.
* IRF7 induces expression of 112849322 [IFNA]/112857196 [IFNA] and IFNB1.
* IRF3 induces expression of CD40, CD80, CD86, IFNB1, CXCL10, CXCL11 and CXCL9.
* IRAK4 binds TRAF6.
* IRAK4 activates IRAK1 by phosphorylation.
* IRAK1 activates IRF7 by phosphorylation.
* TRAF6 activates IRF7 by phosphorylation.
* SPP1 activates IRF7.
* CHUK phosphorylates IRF7.
* 112849322 [IFNA]/112857196 [IFNA] activates IFNAR1/IFNAR2.
* IFNAR1/IFNAR2 activates JAK1 and TYK2.
* TYK2 activates the complex of IRF9 + STAT2 + STAT1.
* The complex of IRF9 + STAT2 + STAT1 induces expression of CXCL10 and CXCL11.
* JAK1 activates the complex of IRF9 + STAT2 + STAT1.
* IFNB1 activates IFNAR1/IFNAR2.
* STAT1 induces expression of CXCL9.

Genes:
* PIK3CD (112848856): phosphatidylinositol 4,5-bisphosphate 3-kinase catalytic subunit delta isoform [K00922; EC 2.7.1.153]
* PIK3CB (112849397): phosphatidylinositol 4,5-bisphosphate 3-kinase catalytic subunit beta isoform [K00922; EC 2.7.1.153]
* PIK3CA (112849524): phosphatidylinositol 4,5-bisphosphate 3-kinase catalytic subunit alpha isoform [K00922; EC 2.7.1.153]
* CTSK (112871757): cathepsin K [K01371; EC 3.4.22.38]
* FADD (112851989): FAS-associated death domain protein [K02373]
* NFKB1 (112858048): nuclear factor NF-kappa-B p105 subunit isoform X1 [K02580]
* PIK3R1 (112861619): phosphatidylinositol 3-kinase regulatory subunit alpha isoform X1 [K02649]
* PIK3R3 (112868847): phosphoinositide-3-kinase regulatory subunit alpha/beta/delta [K02649]
* RIPK1 (112853514): receptor-interacting serine/threonine-protein kinase 1 [K02861; EC 2.7.11.1]
* TNF (112853630): tumor necrosis factor [K03156]
* CD40 (112869205): tumor necrosis factor receptor superfamily member 5 [K03160]
* TRAF3 (112855336): TNF receptor-associated factor 3 isoform X1 [K03174]
* TRAF6 (112865434): TNF receptor-associated factor 6 [K03175; EC 2.3.2.27]
* MAP2K1 (112855545): dual specificity mitogen-activated protein kinase kinase 1 [K04368; EC 2.7.12.2]
* MAP2K2 (112852828): dual specificity mitogen-activated protein kinase kinase 2 [K04369; EC 2.7.12.2]
* MAPK3 (112856394): mitogen-activated protein kinase 3 [K04371; EC 2.7.11.24]
* MAPK1 (112870302): mitogen-activated protein kinase 1 [K04371; EC 2.7.11.24]
* FOS (112854981): proto-oncogene c-Fos [K04379]
* CD14 (112860205): monocyte differentiation antigen CD14 [K04391]
* RAC1 (112859959): ras-related C3 botulinum toxin substrate 1 [K04392]
* CASP8 (112871959): caspase-8 [K04398; EC 3.4.22.61]
* TAB1 (112863443): LOW QUALITY PROTEIN: TGF-beta-activated kinase 1 and MAP3K7-binding protein 1 [K04403]
* TAB2 (112862397): TGF-beta-activated kinase 1 and MAP3K7-binding protein 2 [K04404]
* MAP3K8 (112867639): mitogen-activated protein kinase kinase kinase 8 [K04415; EC 2.7.11.25]
* MAP3K7 (112861992): mitogen-activated protein kinase kinase kinase 7 isoform X1 [K04427; EC 2.7.11.25]
* MAP2K4 (112857039): dual specificity mitogen-activated protein kinase kinase 4 [K04430; EC 2.7.12.2]
* MAP2K3 (112857077): dual specificity mitogen-activated protein kinase kinase 3 [K04432; EC 2.7.12.2]
* MAP2K6 (112864599): dual specificity mitogen-activated protein kinase kinase 6 [K04433; EC 2.7.12.2]
* MAPK8 (112854846): mitogen-activated protein kinase 8 isoform X1 [K04440; EC 2.7.11.24]
* MAPK10 (112859092): mitogen-activated protein kinase 10 isoform X1 [K04440; EC 2.7.11.24]
* MAPK9 (112861322): mitogen-activated protein kinase 9 isoform X1 [K04440; EC 2.7.11.24]
* MAPK13 (112862836): mitogen-activated protein kinase 13 [K04441; EC 2.7.11.24]
* MAPK14 (112862837): mitogen-activated protein kinase 14 [K04441; EC 2.7.11.24]
* MAPK12 (112863384): mitogen-activated protein kinase 12 [K04441; EC 2.7.11.24]
* JUN (112872218): transcription factor AP-1 [K04448]
* AKT2 (112851313): RAC-beta serine/threonine-protein kinase [K04456; EC 2.7.11.1]
* AKT3 (112863208): RAC-gamma serine/threonine-protein kinase [K04456; EC 2.7.11.1]
* CHUK (112854253): inhibitor of nuclear factor kappa-B kinase subunit alpha [K04467; EC 2.7.11.10]
* IL1B (112864068): interleukin-1 beta [K04519]
* IRF9 (112855980): interferon regulatory factor 9 [K04693]
* MYD88 (112850482): myeloid differentiation primary response protein MyD88 [K04729]
* IRAK1 (112870846): interleukin-1 receptor-associated kinase 1 isoform X1 [K04730; EC 2.7.11.1]
* IRAK4 (112867801): interleukin-1 receptor-associated kinase 4 isoform X1 [K04733; EC 2.7.11.1]
* NFKBIA (112855073): NF-kappa-B inhibitor alpha [K04734]
* RELA (112851941): transcription factor p65 [K04735]
* IFNAR1 (112849641): interferon alpha/beta receptor 1 [K05130]
* IFNAR2 (112849290): interferon alpha/beta receptor 2 [K05131]
* TLR1 (112858329): toll-like receptor 1 [K05398]
* LBP (112869507): lipopolysaccharide-binding protein-like [K05399]
* LY96 (112859497): lymphocyte antigen 96 [K05400]
* TLR3 (112870031): toll-like receptor 3 [K05401]
* TOLLIP (112852068): toll-interacting protein [K05402]
* TIRAP (112865270): toll-interleukin 1 receptor (TIR) domain-containing adaptor protein [K05403]
* TLR7 (112871667): toll-like receptor 7 [K05404]
* IL6 (112866659): interleukin-6 [K05405]
* IL12A (112849717): interleukin-12 subunit alpha [K05406]
* 112853148: C-C motif chemokine 3-like [K05408]
* 112853159: C-C motif chemokine 3 [K05408]
* TICAM2 (112861735): TRIF-related adaptor molecule [K05409]
* TBK1 (112863806): serine/threonine-protein kinase TBK1 [K05410; EC 2.7.11.10]
* IRF3 (112851074): LOW QUALITY PROTEIN: interferon regulatory factor 3 [K05411]
* CD80 (112849624): T-lymphocyte activation antigen CD80 [K05412]
* CD86 (112849289): T-lymphocyte activation antigen CD86 isoform X1 [K05413]
* 112849322: interferon alpha-2-like [K05414]
* 112857196: interferon beta-like [K05414]
* IFNB1 (112849621): interferon beta [K05415]
* CXCL9 (112858743): C-X-C motif chemokine 9 [K05416]
* IL12B (112861083): interleukin-12 subunit beta [K05425]
* SPP1 (112858129): secreted phosphoprotein 1 [K06250]
* IKBKB (112858003): inhibitor of nuclear factor kappa-B kinase subunit beta [K07209; EC 2.7.11.10]
* IKBKG (112871176): NF-kappa-B essential modulator isoform X1 [K07210]
* IKBKE (112857735): inhibitor of nuclear factor kappa-B kinase subunit epsilon [K07211; EC 2.7.11.10]
* IRF5 (112866545): interferon regulatory factor 5 isoform X1 [K09446]
* IRF7 (112852158): interferon regulatory factor 7 [K09447]
* CXCL8 (112858506): interleukin-8 [K10030]
* TLR2 (112858853): toll-like receptor 2 [K10159]
* TLR4 (112860159): toll-like receptor 4 [K10160]
* TLR9 (112852470): toll-like receptor 9 [K10161]
* TLR5 (112863197): toll-like receptor 5 [K10168]
* TLR6 (112858672): toll-like receptor 6 [K10169]
* TLR8 (112871637): toll-like receptor 8 [K10170]
* JAK1 (112871857): tyrosine-protein kinase JAK1 [K11217; EC 2.7.10.2]
* TYK2 (112852708): non-receptor tyrosine-protein kinase TYK2 [K11219; EC 2.7.10.2]
* STAT1 (112869860): signal transducer and activator of transcription 1-alpha/beta isoform X1 [K11220]
* STAT2 (112863559): signal transducer and activator of transcription 2 isoform X1 [K11221]
* CCL5 (112852789): C-C motif chemokine 5 [K12499]
* CXCL10 (112858437): C-X-C motif chemokine 10 [K12671]
* CXCL11 (112858543): C-X-C motif chemokine 11 isoform X1 [K12672]
* 112853170: C-C motif chemokine 4 isoform X1 [K12964]
